Tetrahydrofolate interconversion in Pomacea canaliculata

Class: One-carbon metabolism. Proteins placed by automatic annotation (unreviewed entries).

Member: glycine hydroxymethyltransferase (EC 2.1.2.1). Genes: C0Q70_02924 (A0A2T7PRB3), C0Q70_01488 (A0A2T7PZL0)
  (6R)-5,10-methylene-5,6,7,8-tetrahydrofolate + glycine + H2O = (6S)-5,6,7,8-tetrahydrofolate + L-serine [RHEA:15481]
Member: methylenetetrahydrofolate reductase (NADPH) (EC 1.5.1.53); methylenetetrahydrofolate reductase [NAD(P)H] (EC 1.5.1.20). Genes: C0Q70_03325 (A0A2T7PSE8)
  (6S)-5-methyl-5,6,7,8-tetrahydrofolate + NADP(+) = (6R)-5,10-methylene-5,6,7,8-tetrahydrofolate + NADPH + H(+) [RHEA:19817]
Member: methenyltetrahydrofolate cyclohydrolase (EC 3.5.4.9); formate--tetrahydrofolate ligase (EC 6.3.4.3). Genes: C0Q70_14175 (A0A2T7NZA8)
  (6R)-5,10-methenyltetrahydrofolate + H2O = (6R)-10-formyltetrahydrofolate + H(+) [RHEA:23700]
  (6S)-5,6,7,8-tetrahydrofolate + formate + ATP = (6R)-10-formyltetrahydrofolate + ADP + phosphate [RHEA:20221]
Other members. Genes: C0Q70_03705 (A0A2T7PTH8)
